# [Ruminococcus] torques L2-14

Carbohydrate-active enzymes of this genome, by CAZy family (locus or protein name [GenBank protein]).
Taxonomy ID: 657313
Lineage: cellular organisms; Bacteria; Bacillati; Bacillota; Clostridia; Lachnospirales; Lachnospiraceae; Mediterraneibacter; Mediterraneibacter torques; [Ruminococcus] torques L2-14
Glycoside Hydrolases (GH) in 44 proteins; GlycosylTransferases (GT) in 29 proteins; Carbohydrate Esterases (CE) in 4 proteins; Carbohydrate-Binding Modules (CBM) in 4 proteins

GH1 (1): RTO_30010 [CBL27410.1]
GH2 (2): RTO_20760 [CBL26599.1]; RTO_24980 [CBL26977.1]
GH3 (4): RTO_24470 [CBL26930.1]; RTO_25150 [CBL26988.1]; RTO_24990 [CBL26978.1]; RTO_29600 (fragment) [CBL27375.1]
GH13 (8): RTO_02700 [CBL25049.1]; RTO_05400 [CBL25290.1]; RTO_06750 [CBL25404.1]; RTO_06840 [CBL25412.1]; RTO_13830 [CBL26005.1]; RTO_32330 [CBL27606.1]; RTO_25240 [CBL26996.1]; RTO_29170 (short fragment) [CBL27337.1]
GH18 (1): RTO_00850 [CBL24889.1]
GH23 (2): RTO_30820 [CBL27479.1]; RTO_01330 [CBL24930.1]
GH25 (2): RTO_15490 [CBL26148.1]; RTO_18630 [CBL26419.1]
GH31 (1): RTO_02710 [CBL25050.1]
GH32 (4): RTO_01630 [CBL24955.1]; RTO_06850 [CBL25413.1]; RTO_23640 [CBL26855.1]; RTO_32350 [CBL27608.1]
GH36 (3): RTO_02770 [CBL25056.1]; RTO_13840 [CBL26006.1]; RTO_25230 [CBL26995.1]
GH39 (1): RTO_24950 (fragment) [CBL26974.1]
GH73 (2): RTO_00860 [CBL24890.1]; RTO_01980 [CBL24986.1]
GH77 (1): RTO_00220 [CBL24834.1]
GH78 (3): RTO_06400 [CBL25376.1]; RTO_25170 [CBL26990.1]; RTO_25000 [CBL26979.1]
GH95 (2): RTO_10110 [CBL25699.1]; RTO_27700 [CBL27221.1]
GH172 (1): RTO_14380 [CBL26055.1]
GH190 (1): RTO_26200 [CBL27084.1]
GHnc (2): RTO_08960 [CBL25595.1]; RTO_16570 [CBL26238.1]
GT2 (5): RTO_16660 [CBL26245.1]; RTO_06810 [CBL25409.1]; RTO_19100 [CBL26461.1]; RTO_27150 [CBL27170.1]; RTO_27170 [CBL27172.1]
GT4 (11): RTO_07280 [CBL25450.1]; RTO_19040 [CBL26457.1]; RTO_19120 [CBL26463.1]; RTO_27110 [CBL27168.1]; RTO_27140 [CBL27169.1]; RTO_16680 (fragment) [CBL26247.1]; RTO_16690 (fragment) [CBL26248.1]; RTO_16740 [CBL26252.1]; RTO_19050 (fragment) [CBL26458.1]; RTO_19060 (fragment) [CBL26459.1]; RTO_19110 [CBL26462.1]
GT5 (1): RTO_19820 [CBL26520.1]
GT26 (2): RTO_07290 [CBL25451.1]; RTO_08250 [CBL25528.1]
GT28 (1): RTO_02260 [CBL25011.1]
GT32 (1): RTO_07260 (probable fragment) [CBL25448.1]
GT35 (2): RTO_01600 [CBL24952.1]; RTO_26270 [CBL27091.1]
GT119 (2): RTO_16890 [CBL26265.1]; RTO_20380 [CBL26570.1]
GT125 (1): RTO_08190 [CBL25524.1]
GT128 (1): RTO_07250 [CBL25447.1]
GTnc (2): RTO_10290 [CBL25717.1]; RTO_27180 [CBL27173.1]
CE4 (2): RTO_17800 [CBL26346.1]; RTO_26930 [CBL27152.1]
CE9 (2): RTO_00320 [CBL24842.1]; RTO_23870 [CBL26874.1]
CBM48+GH13 (3): RTO_15340 [CBL26134.1]; RTO_17290 [CBL26300.1]; RTO_31880 [CBL27570.1]
CBM50 (1): RTO_00990 [CBL24900.1]